Hypericibacter-adhaerens (paromita98/RECONSTRUCTION-OF-GENOME-SCALE-METABOLIC-MODEL): cob(II)yrinate a,c-diamide biosynthesis I (early cobalt insertion)
Organism: Hypericibacter adhaerens
11 reactions and 3 genes.

1. S-Adenosyl-L-methionine:uroporphyrin-III C-methyltransferase (rxn02287_c0), EC 2.1.1.107
   2 S-Adenosyl-L-methionine + UroporphyrinogenIII <-> H+ + 2 S-Adenosyl-homocysteine + Precorrin 2  (cytosol)
   Genes: NZ_CP042582_1_487432_488778
   KEGG R03194; MetaNetX MNXR105137

2. S-adenosyl-L-methionine:uroporphyrinogen-III C-methyltransferase (rxn05005_c0), EC 2.1.1.107
   S-Adenosyl-L-methionine + UroporphyrinogenIII <-> H+ + S-Adenosyl-homocysteine + Precorrin 1  (cytosol)
   Genes: NZ_CP042582_1_487432_488778
   KEGG R07237; MetaNetX MNXR110922

3. S-adenosyl-L-methionine:precorrin-1 C-methyltransferase (rxn05006_c0), EC 2.1.1.107
   S-Adenosyl-L-methionine + Precorrin 1 <-> S-Adenosyl-homocysteine + Precorrin 2  (cytosol)
   Genes: NZ_CP042582_1_487432_488778
   KEGG R07238; MetaNetX MNXR110923

4. S-adenosyl-L-methionine:cobalt-precorrin-5B (C1)-methyltransferase (rxn07587_c0), EC 2.1.1.195
   S-Adenosyl-L-methionine + Cobalt-precorrin 5B <-> S-Adenosyl-homocysteine + Cobalt-precorrin 6  (cytosol)
   Genes: NZ_CP042582_1_4225019_4226113
   KEGG R07773; MetaNetX MNXR96835

5. S-adenosyl-L-methionine:cobalt-factor-II C20-methyltransferase (rxn14270_c0), EC 2.1.1.151
   S-Adenosyl-L-methionine + Cobalt-precorrin 2 <-> S-Adenosyl-homocysteine + Cobalt-factor III  (cytosol)

6. S-Adenosyl-L-methionine:uroporphyrin-III C-methyltransferase (rxn02774_c0), EC 1.3.1.76
   NAD + Precorrin 2 -> 2 H+ + NADH + Sirohydrochlorin  (cytosol)
   Genes: NZ_CP042582_1_487432_488778
   KEGG R03947; MetaNetX MNXR104373

7. Cobaltochelatase (rxn04045_c0), EC 4.99.1.3
   Precorrin 2 + Co2+ -> 3 H+ + Cobalt-precorrin 2  (cytosol)

8. Cobalt-precorrin-2 C(20)-methyltransferase (rxn04046_c0), EC 2.1.1.151
   S-Adenosyl-L-methionine + Cobalt-precorrin 2 -> H+ + S-Adenosyl-homocysteine + Cobalt-precorrin 3  (cytosol)
   MetaNetX MNXR96832

9. cobyrinate:L-glutamine amido-ligase (ADP-forming) (rxn06979_c0), EC 6.3.5.11
   2 H2O + 2 ATP + 2 L-Glutamine + Cobyrinate -> 2 Phosphate + 2 H+ + 2 ADP + 2 L-Glutamate + Cob(II)yrinate diamide  (cytosol)
   Genes: NZ_CP042582_1_4224055_4222739

10. cobalt-precorrin 5A acylhydrolase (rxn07586_c0), EC 3.7.1.12
   H2O + Cobalt-precorrin 5 <-> H+ + Acetaldehyde + Cobalt-precorrin 5B  (cytosol)

11. S-adenosyl-L-methionine:precorrin-7 C15-methyltransferase (C-12-decarboxylating) (rxn07589_c0), EC 2.1.1.196
   S-Adenosyl-L-methionine + Cobalt-precorrin 7 -> H+ + S-Adenosyl-homocysteine + Cobalt-precorrin 8  (cytosol)